MapMan bin: Photosynthesis > photophosphorylation > photosystem II > photosynthetic acclimation > non-photochemical quenching (NPQ) > qE/qZ-type quenching > regulatory protein (DLDG1)
Species: Secale cereale
Database: MapMan bin assignment (PLAZA 5.0)
Identifier: 1.1.1.5.3.1.5
Parent bin: Photosynthesis > photophosphorylation > photosystem II > photosynthetic acclimation > non-photochemical quenching (NPQ) > qE/qZ-type quenching

Genes assigned to this bin (1):
- GWHGASIY039181
